Organism: Vanilla planifolia
Source: MapMan bin assignment (PLAZA 5.0)

Genes assigned to this bin (1):
- HPP92_025406

MapMan bin: Cell cycle organisation > DNA replication > initiation > GINS DNA replication fork maintenance complex > component PSF1
Identifier: 13.2.2.5.1
Parent bin: Cell cycle organisation > DNA replication > initiation > GINS DNA replication fork maintenance complex
